Organism: Luteimonas deserti. Proteins placed by automatic annotation (unreviewed entries).

Member: 6-carboxytetrahydropterin synthase (EC 4.1.2.50). Genes: queD (H0E82_02915, A0A7Z0TTE3)
  7,8-dihydroneopterin 3'-triphosphate + H2O = 6-carboxy-5,6,7,8-tetrahydropterin + triphosphate + acetaldehyde + 2 H(+) [RHEA:27966]
Member: 7-carboxy-7-deazaguanine synthase (EC 4.3.99.3). Genes: queE (H0E82_06400, A0A7Z0TZM6)
  6-carboxy-5,6,7,8-tetrahydropterin + H(+) = 7-carboxy-7-carbaguanine + NH4(+) [RHEA:27974]
Member: 7-cyano-7-deazaguanine synthase (EC 6.3.4.20). Genes: queC (H0E82_06405, A0A7Z0QPE7)
  7-carboxy-7-carbaguanine + NH4(+) + 2 ATP = 7-cyano-7-carbaguanine + 2 AMP + 2 diphosphate + 2 H(+) [RHEA:27982]

Pathway: 7-cyano-7-deazaguanine biosynthesis (purine metabolism) in Luteimonas deserti.
